Citrate cycle (TCA cycle) - Corynebacterium glaucum
KEGG pathway cgv00020
Organism: Corynebacterium glaucum (Prokaryotes > Bacteria > Actinomycetota > Corynebacterium)
The steps and any description are KEGG's general ones. This genome's genes are matched to them by orthology.
Class: Metabolism > Carbohydrate metabolism

The citrate cycle (TCA cycle, Krebs cycle) is an important aerobic pathway for the final steps of the oxidation of carbohydrates and fatty acids. The cycle starts with acetyl-CoA, the activated form of acetate, derived from glycolysis and pyruvate oxidation for carbohydrates and from beta oxidation of fatty acids. The two-carbon acetyl group in acetyl-CoA is transferred to the four-carbon compound of oxaloacetate to form the six-carbon compound of citrate. In a series of reactions two carbons in citrate are oxidized to CO2 and the reaction pathway supplies NADH for use in the oxidative phosphorylation and other metabolic processes. The pathway also supplies important precursor metabolites including 2-oxoglutarate. At the end of the cycle the remaining four-carbon part is transformed back to oxaloacetate. According to the genome sequence data, many organisms seem to lack genes for the full cycle, but contain genes for specific segments.

Citrate cycle (TCA cycle, Krebs cycle) (module M00009, complete in this genome):
1) Acetyl-CoA + Oxaloacetate <=> Citrate. Citrate + CoA <=> Acetyl-CoA + H2O + Oxaloacetate (R00351, EC 2.3.3.1, 2.3.3.5). Catalysed by citrate synthase: gltA2 (CGLAU_03440); 2-methylcitrate synthase: prpC2 (CGLAU_02630).
2) Citrate <=> Isocitrate. Citrate <=> cis-Aconitate + H2O (R01325, EC 4.2.1.3). Catalysed by aconitate hydratase: acn (CGLAU_06545). Then: Isocitrate <=> cis-Aconitate + H2O (R01900, EC 4.2.1.3). Catalysed by aconitate hydratase: acn. Alternatively: Citrate <=> Isocitrate (R01324, EC 4.2.1.3). Catalysed by aconitate hydratase: acn.
3) Isocitrate => 2-Oxoglutarate. Isocitrate + NADP+ <=> Oxalosuccinate + NADPH + H+ (R01899, EC 1.1.1.42). Catalysed by isocitrate dehydrogenase: icd (CGLAU_02480). Then: Oxalosuccinate <=> 2-Oxoglutarate + CO2 (R00268, EC 1.1.1.42). Catalysed by isocitrate dehydrogenase: icd. Alternatively: Isocitrate + NADP+ <=> 2-Oxoglutarate + CO2 + NADPH + H+ (R00267, EC 1.1.1.42). Catalysed by isocitrate dehydrogenase: icd.
4) 2-Oxoglutarate + Enzyme N6-(lipoyl)lysine => [Dihydrolipoyllysine-residue succinyltransferase] S-succinyldihydrolipoyllysine. 2-Oxoglutarate + Thiamin diphosphate <=> 3-Carboxy-1-hydroxypropyl-ThPP + CO2 (R00621, EC 1.2.4.2). Catalysed by multifunctional 2-oxoglutarate metabolism enzyme: odhA (CGLAU_04985). Then: 3-Carboxy-1-hydroxypropyl-ThPP + Enzyme N6-(lipoyl)lysine <=> [Dihydrolipoyllysine-residue succinyltransferase] S-succinyldihydrolipoyllysine + Thiamin diphosphate (R03316, EC 1.2.4.2). Catalysed by multifunctional 2-oxoglutarate metabolism enzyme: odhA. Alternatively: 2-Oxoglutarate + Enzyme N6-(lipoyl)lysine <=> [Dihydrolipoyllysine-residue succinyltransferase] S-succinyldihydrolipoyllysine + CO2 (R01700, EC 1.2.4.2). Catalysed by multifunctional 2-oxoglutarate metabolism enzyme: odhA.
5) [Dihydrolipoyllysine-residue succinyltransferase] S-succinyldihydrolipoyllysine <=> Succinyl-CoA + Enzyme N6-(dihydrolipoyl)lysine. Succinyl-CoA + Enzyme N6-(dihydrolipoyl)lysine <=> CoA + [Dihydrolipoyllysine-residue succinyltransferase] S-succinyldihydrolipoyllysine (R02570, EC 2.3.1.61). Catalysed by multifunctional 2-oxoglutarate metabolism enzyme: odhA.
6) Enzyme N6-(dihydrolipoyl)lysine <=> Enzyme N6-(lipoyl)lysine. Enzyme N6-(dihydrolipoyl)lysine + NAD+ <=> Enzyme N6-(lipoyl)lysine + NADH + H+ (R07618, EC 1.8.1.4). Catalysed by dihydrolipoyl dehydrogenase: lpd (CGLAU_01065).
7) Succinyl-CoA <=> Succinate. Succinyl-CoA + Acetate <=> Acetyl-CoA + Succinate (R10343, EC 2.8.3.18). Catalysed by succinyl-CoA:acetate CoA-transferase: cat1 (CGLAU_10415).
8) Succinate <=> Fumarate. Quinone + Succinate <=> Hydroquinone + Fumarate (R02164, EC 1.3.5.1). Catalysed by succinate dehydrogenase flavoprotein subunit: frdA (CGLAU_01085); succinate dehydrogenase iron-sulfur subunit: frdB (CGLAU_01090); succinate dehydrogenase cytochrome b subunit: CGLAU_01080.
9) Fumarate <=> (S)-Malate. (S)-Malate <=> Fumarate + H2O (R01082, EC 4.2.1.2). Catalysed by fumarate hydratase, class II: fumC (CGLAU_04410).
10) (S)-Malate => Oxaloacetate. (S)-Malate + NAD+ <=> Oxaloacetate + NADH + H+ (R00342, EC 1.1.1.37). Catalysed by malate dehydrogenase: mdh (CGLAU_09775). Alternatively: (S)-Malate + Quinone <=> Oxaloacetate + Hydroquinone (R00361, EC 1.1.5.4). Catalysed by malate dehydrogenase (quinone): mqo (CGLAU_07800).

Pyruvate oxidation, pyruvate => acetyl-CoA (module M00307, complete in this genome):
1) Pyruvate + Thiamin diphosphate => 2-(alpha-Hydroxyethyl)thiamine diphosphate. Pyruvate + Thiamin diphosphate <=> 2-(alpha-Hydroxyethyl)thiamine diphosphate + CO2 (R00014, EC 1.2.4.1). Catalysed by pyruvate dehydrogenase E1 component: aceE (CGLAU_08915).
2) 2-(alpha-Hydroxyethyl)thiamine diphosphate + Enzyme N6-(lipoyl)lysine <=> [Dihydrolipoyllysine-residue acetyltransferase] S-acetyldihydrolipoyllysine + Thiamin diphosphate (R03270, EC 1.2.4.1). Catalysed by pyruvate dehydrogenase E1 component: aceE.
3) [Dihydrolipoyllysine-residue acetyltransferase] S-acetyldihydrolipoyllysine <=> Acetyl-CoA + Enzyme N6-(dihydrolipoyl)lysine. Acetyl-CoA + Enzyme N6-(dihydrolipoyl)lysine <=> CoA + [Dihydrolipoyllysine-residue acetyltransferase] S-acetyldihydrolipoyllysine (R02569, EC 2.3.1.12). Catalysed by pyruvate dehydrogenase E2 component (dihydrolipoyllysine-residue acetyltransferase): aceF (CGLAU_08600).
- Alternative to steps 1-3: Pyruvate => Acetyl-CoA. Pyruvate + CoA + NAD+ <=> Acetyl-CoA + CO2 + NADH + H+ (R00209, EC 1.2.1.104). Catalysed by pyruvate dehydrogenase E1 component: aceE; dihydrolipoyl dehydrogenase: lpd; pyruvate dehydrogenase E2 component (dihydrolipoyllysine-residue acetyltransferase): aceF.
4) Enzyme N6-(dihydrolipoyl)lysine <=> Enzyme N6-(lipoyl)lysine. Reaction R07618 (lpd), as in step 6 of module M00009.

Further reactions:
- Oxaloacetate => Phosphoenolpyruvate. GTP + Oxaloacetate <=> GDP + Phosphoenolpyruvate + CO2 (R00431, EC 4.1.1.32). Catalysed by phosphoenolpyruvate carboxykinase (GTP): pckG (CGLAU_11395).
- Oxaloacetate => Phosphoenolpyruvate. ITP + Oxaloacetate <=> IDP + Phosphoenolpyruvate + CO2 (R00726, EC 4.1.1.32). Catalysed by phosphoenolpyruvate carboxykinase (GTP): pckG.
- Pyruvate => Oxaloacetate. ATP + Pyruvate + HCO3- <=> ADP + Orthophosphate + Oxaloacetate (R00344, EC 6.4.1.1). Catalysed by pyruvate carboxylase: cfiB (CGLAU_02635).

Compounds on the reference map, across all species:
Pyruvate; Acetyl-CoA; 2-Oxoglutarate; Oxaloacetate; Succinate; Thiamin diphosphate; Phosphoenolpyruvate; Succinyl-CoA; Fumarate; (S)-Malate; Citrate; Isocitrate; cis-Aconitate; 2-(alpha-Hydroxyethyl)thiamine diphosphate; Oxalosuccinate; 3-Carboxy-1-hydroxypropyl-ThPP; Enzyme N6-(lipoyl)lysine; Enzyme N6-(dihydrolipoyl)lysine; [Dihydrolipoyllysine-residue succinyltransferase] S-succinyldihydrolipoyllysine; [Dihydrolipoyllysine-residue acetyltransferase] S-acetyldihydrolipoyllysine

Modules complete in this genome:
- Citrate cycle, first carbon oxidation, oxaloacetate => 2-oxoglutarate (M00010)
- Citrate cycle, second carbon oxidation, 2-oxoglutarate => oxaloacetate (M00011)
- Gluconeogenesis, oxaloacetate => fructose-6P (M00003)
- Citrate cycle (TCA cycle, Krebs cycle) (M00009)
- Pyruvate oxidation, pyruvate => acetyl-CoA (M00307)
- Methylcitrate cycle (M00982)

Related pathways:
- Glycolysis / Gluconeogenesis; Ascorbate and aldarate metabolism; Fatty acid biosynthesis; Fatty acid degradation; Oxidative phosphorylation; Arginine biosynthesis; Alanine, aspartate and glutamate metabolism; Valine, leucine and isoleucine degradation; Tyrosine metabolism; D-Amino acid metabolism; Glyoxylate and dicarboxylate metabolism
